L-histidine biosynthesis in Chryseolinea serpens

Class: Amino-acid biosynthesis. Proteins placed by automatic annotation (unreviewed entries).

Sub-pathway: L-histidine from 5-phospho-alpha-D-ribose 1-diphosphate
Step 1 of 9: ATP phosphoribosyltransferase (EC 2.4.2.17). Genes: hisG (SAMN04488109_1311, A0A1M5LN84)
  1-(5-phospho-beta-D-ribosyl)-ATP + diphosphate = 5-phospho-alpha-D-ribose 1-diphosphate + ATP [RHEA:18473]
Step 3 of 9: phosphoribosyl-AMP cyclohydrolase (EC 3.5.4.19); phosphoribosyl-ATP diphosphatase (EC 3.6.1.31). Genes: hisI (SAMN04488109_1318, A0A1M5LPA9)
  1-(5-phospho-beta-D-ribosyl)-5'-AMP + H2O = 1-(5-phospho-beta-D-ribosyl)-5-[(5-phospho-beta-D-ribosylamino)methylideneamino]imidazole-4-carboxamide [RHEA:20049]
  1-(5-phospho-beta-D-ribosyl)-ATP + H2O = 1-(5-phospho-beta-D-ribosyl)-5'-AMP + diphosphate + H(+) [RHEA:22828]
Step 4 of 9: 1-(5-phosphoribosyl)-5-[(5-phosphoribosylamino)methylideneamino]imidazole-4-carboxamide isomerase (EC 5.3.1.16). Genes: hisA (SAMN04488109_1316, A0A1M5LQQ5), hisA (SAMN04488109_6673, A0A1M5XM38)
  1-(5-phospho-beta-D-ribosyl)-5-[(5-phospho-beta-D-ribosylamino)methylideneamino]imidazole-4-carboxamide = 5-[(5-phospho-1-deoxy-D-ribulos-1-ylimino)methylamino]-1-(5-phospho-beta-D-ribosyl)imidazole-4-carboxamide [RHEA:15469]
Step 5 of 9: imidazole glycerol-phosphate synthase (EC 4.3.2.10). Genes: hisF (SAMN04488109_1317, A0A1M5LNV4)
  5-[(5-phospho-1-deoxy-D-ribulos-1-ylimino)methylamino]-1-(5-phospho-beta-D-ribosyl)imidazole-4-carboxamide + L-glutamine = D-erythro-1-(imidazol-4-yl)glycerol 3-phosphate + 5-amino-1-(5-phospho-beta-D-ribosyl)imidazole-4-carboxamide + L-glutamate + H(+) [RHEA:24793]
Step 5 of 9: imidazole glycerol-phosphate synthase (EC 4.3.2.10); glutaminase (EC 3.5.1.2). Genes: hisH (SAMN04488109_1315, A0A1M5LNJ2)
  5-[(5-phospho-1-deoxy-D-ribulos-1-ylimino)methylamino]-1-(5-phospho-beta-D-ribosyl)imidazole-4-carboxamide + L-glutamine = D-erythro-1-(imidazol-4-yl)glycerol 3-phosphate + 5-amino-1-(5-phospho-beta-D-ribosyl)imidazole-4-carboxamide + L-glutamate + H(+) [RHEA:24793]
  L-glutamine + H2O = L-glutamate + NH4(+) [RHEA:15889]
Step 6 of 9: imidazoleglycerol-phosphate dehydratase (EC 4.2.1.19); histidinol-phosphatase (EC 3.1.3.15). Genes: hisB (SAMN04488109_1314, A0A1M5LP08)
  D-erythro-1-(imidazol-4-yl)glycerol 3-phosphate = 3-(imidazol-4-yl)-2-oxopropyl phosphate + H2O [RHEA:11040]
  L-histidinol phosphate + H2O = L-histidinol + phosphate [RHEA:14465]
Step 7 of 9: histidinol-phosphate transaminase (EC 2.6.1.9). Genes: hisC (SAMN04488109_1313, A0A1M5LNY4)
  L-histidinol phosphate + 2-oxoglutarate = 3-(imidazol-4-yl)-2-oxopropyl phosphate + L-glutamate [RHEA:23744]
Step 8 of 9: histidinol-phosphatase (EC 3.1.3.15). Genes: SAMN04488109_4984 (A0A1M5VBV4)
  L-histidinol phosphate + H2O = L-histidinol + phosphate [RHEA:14465]
Step 9 of 9: histidinol dehydrogenase (EC 1.1.1.23). Genes: hisD (SAMN04488109_1312, A0A1M5LN64)
  L-histidinol + 2 NAD(+) + H2O = L-histidine + 2 NADH + 3 H(+) [RHEA:20641]
